S-adenosyl-L-methionine biosynthesis in Parafrankia colletiae

Class: Amino-acid biosynthesis. Proteins placed by automatic annotation (unreviewed entries).

Sub-pathway: S-adenosyl-L-methionine from L-methionine
Step 1 of 1: methionine adenosyltransferase (EC 2.5.1.6). Genes: metK (CC117_13480, A0A1S1R2N1), metK (CC117_12310, A0A1S1RAY8)
  L-methionine + ATP + H2O = S-adenosyl-L-methionine + phosphate + diphosphate [RHEA:21080]
